One subsystem of EMBL GEMs Maricaulis maris MCS10, a genome-scale metabolic model of Maricaulis maris MCS10: 19 reactions and 19 genes.
The model file names no subsystems; reactions are grouped by the subsystem or pathway that their identifiers have in BiGG, VMH, KEGG or MetaCyc, so a group may be only a fragment of its pathway.

1. Adenylosuccinate synthase, EC 6.3.4.4
   L-Aspartate + GTP + IMP -> N6-(1,2-Dicarboxyethyl)-AMP + GDP + 2 H+ + Phosphate  (cytosol)
   Genes: WP_011642498.1

2. Adenylsuccinate lyase, EC 4.3.2.2
   N6-(1,2-Dicarboxyethyl)-AMP <-> AMP + Fumarate  (cytosol)
   Genes: WP_011642976.1

3. Adenylosuccinate lyase, EC 4.3.2.2
   (S)-2-[5-Amino-1-(5-phospho-D-ribosyl)imidazole-4-carboxamido]succinate <-> 5-Amino-1-(5-Phospho-D-ribosyl)imidazole-4-carboxamide + Fumarate  (cytosol)
   Genes: WP_011642976.1

4. Phosphoribosylaminoimidazolecarboxamide formyltransferase, EC 2.1.2.3
   10-Formyltetrahydrofolate + 5-Amino-1-(5-Phospho-D-ribosyl)imidazole-4-carboxamide <-> 5-Formamido-1-(5-phospho-D-ribosyl)imidazole-4-carboxamide + 5,6,7,8-Tetrahydrofolate  (cytosol)
   Genes: WP_011644853.1

5. IMP cyclohydrolase, EC 3.5.4.10
   H2O + IMP <-> 5-Formamido-1-(5-phospho-D-ribosyl)imidazole-4-carboxamide  (cytosol)
   Genes: WP_011644853.1

6. Phosphoribosylglycinamide formyltransferase, EC 2.1.2.2
   10-Formyltetrahydrofolate + N1-(5-Phospho-D-ribosyl)glycinamide <-> N2-Formyl-N1-(5-phospho-D-ribosyl)glycinamide + H+ + 5,6,7,8-Tetrahydrofolate  (cytosol)
   Genes: WP_011642138.1 or WP_011643185.1

7. Fumarate dependent DHORD, EC 1.3.98.1
   (S)-Dihydroorotate + Fumarate -> Orotate + Succinate  (cytosol)

8. Orotate phosphoribosyltransferase, EC 2.4.2.10
   Orotidine 5'-phosphate + Diphosphate <-> Orotate + 5-Phospho-alpha-D-ribose 1-diphosphate  (cytosol)
   Genes: WP_011643513.1

9. Glutamine phosphoribosyldiphosphate amidotransferase, EC 2.4.2.14
   L-Glutamine + H2O + 5-Phospho-alpha-D-ribose 1-diphosphate -> L-Glutamate + Diphosphate + 5-Phospho-beta-D-ribosylamine  (cytosol)
   Genes: WP_011643145.1

10. Phosphoribosylglycinamide synthase, EC 6.3.4.13
   ATP + Glycine + 5-Phospho-beta-D-ribosylamine <-> ADP + N1-(5-Phospho-D-ribosyl)glycinamide + H+ + Phosphate  (cytosol)
   Genes: WP_011642567.1 or WP_011643186.1

11. Aspartate carbamoyltransferase, EC 2.1.3.2
   L-Aspartate + Carbamoyl phosphate -> N-Carbamoyl-L-aspartate + H+ + Phosphate  (cytosol)
   Genes: WP_011643651.1

12. Dihydroorotase, EC 3.5.2.3
   (S)-Dihydroorotate + H2O <-> N-Carbamoyl-L-aspartate + H+  (cytosol)
   Genes: WP_011642566.1 or WP_011642754.1 or WP_011643619.1 or WP_011643652.1

13. CTP synthase (glutamine), EC 6.3.4.2
   ATP + L-Glutamine + H2O + UTP -> ADP + CTP + L-Glutamate + 2 H+ + Phosphate  (cytosol)
   Genes: WP_011643347.1

14. IMP dehydrogenase, EC 1.1.1.205
   H2O + IMP + NAD+ -> H+ + NADH + Xanthosine 5'-phosphate  (cytosol)
   Genes: WP_011643115.1

15. GMP synthase, EC 6.3.5.2
   ATP + Ammonium + Xanthosine 5'-phosphate -> AMP + GMP + 2 H+ + Diphosphate  (cytosol)
   Genes: WP_011643124.1

16. GMP synthase, EC 6.3.5.2
   ATP + L-Glutamine + H2O + Xanthosine 5'-phosphate -> AMP + L-Glutamate + GMP + 2 H+ + Diphosphate  (cytosol)
   Genes: WP_011643124.1

17. Orotidine-5'-phosphate decarboxylase, EC 4.1.1.23
   H+ + Orotidine 5'-phosphate -> CO2 + UMP  (cytosol)
   Genes: WP_011644845.1

18. Phosphoribosylaminoimidazole synthase, EC 6.3.3.1
   ATP + 2-(Formamido)-N1-(5-phospho-D-ribosyl)acetamidine -> ADP + 5-amino-1-(5-phospho-D-ribosyl)imidazole + 2 H+ + Phosphate  (cytosol)
   Genes: WP_011643186.1

19. Phosphoribosylaminoimidazolesuccinocarboxamide synthase, EC 6.3.2.6
   5-amino-1-(5-phospho-D-ribosyl)imidazole-4-carboxylate + L-Aspartate + ATP -> (S)-2-[5-Amino-1-(5-phospho-D-ribosyl)imidazole-4-carboxamido]succinate + ADP + H+ + Phosphate  (cytosol)
   Genes: WP_011642972.1

Subsystem: Purine and Pyrimidine Biosynthesis